MapMan bin: Protein homeostasis > ubiquitin-proteasome system > ubiquitin-fold protein conjugation > ubiquitin conjugation (ubiquitylation) > ubiquitin-ligase E3 activities > RBR-type E3 ligase activities > E3 ubiquitin ligase (RBR-Ariadne)
Species: Panicum hallii
Database: MapMan bin assignment (PLAZA 5.0)
Identifier: 19.2.2.1.4.4.1
Parent bin: Protein homeostasis > ubiquitin-proteasome system > ubiquitin-fold protein conjugation > ubiquitin conjugation (ubiquitylation) > ubiquitin-ligase E3 activities > RBR-type E3 ligase activities

Genes assigned to this bin (9):
Pahal.2G365200, Pahal.6G288000, Pahal.7G201200, Pahal.8G254200, Pahal.8G254400, Pahal.8G254600, Pahal.9G162300, Pahal.9G162400, Pahal.9G547100
